Organism: Neisseria gonorrhoeae NCCP11945. Proteins placed by automatic annotation (unreviewed entries).

Sub-pathway: thiamine phosphate from 4-amino-2-methyl-5-diphosphomethylpyrimidine and 4-methyl-5-(2-phosphoethyl)-thiazole
Step 1 of 1: thiamine phosphate synthase (EC 2.5.1.3). Genes: thiE (NGK_2231, B4RQM5)
  2-[(2R,5Z)-2-carboxy-4-methylthiazol-5(2H)-ylidene]ethyl phosphate + 4-amino-2-methyl-5-(diphosphooxymethyl)pyrimidine + 2 H(+) = thiamine phosphate + CO2 + diphosphate [RHEA:47844]
  2-(2-carboxy-4-methylthiazol-5-yl)ethyl phosphate + 4-amino-2-methyl-5-(diphosphooxymethyl)pyrimidine + 2 H(+) = thiamine phosphate + CO2 + diphosphate [RHEA:47848]
  4-methyl-5-(2-phosphooxyethyl)-thiazole + 4-amino-2-methyl-5-(diphosphooxymethyl)pyrimidine + H(+) = thiamine phosphate + diphosphate [RHEA:22328]

Sub-pathway: thiamine diphosphate from thiamine phosphate
Step 1 of 1: thiamine-phosphate kinase (EC 2.7.4.16). Genes: thiL (NGK_1873, B4RQH6)
  thiamine phosphate + ATP = thiamine diphosphate + ADP [RHEA:15913]

Not placed at a step:
Member: phosphomethylpyrimidine synthase (EC 4.1.99.17). Genes: thiC (NGK_2195, B4RPM6)
  5-amino-1-(5-phospho-beta-D-ribosyl)imidazole + S-adenosyl-L-methionine = 4-amino-2-methyl-5-(phosphooxymethyl)pyrimidine + CO + 5'-deoxyadenosine + formate + L-methionine + 3 H(+) [RHEA:24840]
Member: thiazole synthase (EC 2.8.1.10). Genes: thiG (NGK_2234, B4RQM8)
  [ThiS sulfur-carrier protein]-C-terminal-Gly-aminoethanethioate + 2-iminoacetate + 1-deoxy-D-xylulose 5-phosphate = [ThiS sulfur-carrier protein]-C-terminal Gly-Gly + 2-[(2R,5Z)-2-carboxy-4-methylthiazol-5(2H)-ylidene]ethyl phosphate + 2 H2O + H(+) [RHEA:26297]
Other members. Genes: NGK_2018 (B4RNJ4)

Pathway: thiamine diphosphate biosynthesis (cofactor biosynthesis) in Neisseria gonorrhoeae NCCP11945.
